Organism: Botryobasidium botryosum FD-172 SS1. Proteins placed by automatic annotation (unreviewed entries).

Sub-pathway: acetyl-CoA from acetate
Step 1 of 2: acetate kinase (EC 2.7.2.1). Genes: BOTBODRAFT_25891 (A0A067N0D0)
  acetate + ATP = acetyl phosphate + ADP [RHEA:11352]

Pathway: acetyl-CoA biosynthesis (metabolic intermediate biosynthesis) in Botryobasidium botryosum FD-172 SS1.
